Organism: Neurospora crassa OR74A. Proteins placed by automatic annotation (unreviewed entries).

Sub-pathway: phenylpyruvate from prephenate
Step 1 of 1: prephenate dehydratase (EC 4.2.1.51). Genes: NCU00409 (U9W8M3)
  prephenate + H(+) = 3-phenylpyruvate + CO2 + H2O [RHEA:21648]

Pathway: L-phenylalanine biosynthesis (amino-acid biosynthesis) in Neurospora crassa OR74A.
